# Biosynthesis of siderophore group nonribosomal peptides - Iodobacter fluviatilis
KEGG pathway ifl01053
Organism: Iodobacter fluviatilis (Prokaryotes > Bacteria > Betaproteobacteria > Iodobacter)
Derived from the reference map by orthology, which does not show that the pathway is active here.
Only part of this genome's gene assignments is listed here.
Class: Metabolism > Metabolism of terpenoids and polyketides

## Reactions
- Isochorismate => (2S,3S)-2,3-Dihydro-2,3-dihydroxybenzoate. Isochorismate + H2O <=> (2S,3S)-2,3-Dihydro-2,3-dihydroxybenzoate + Pyruvate (R03037, EC 3.3.2.1). Catalysed by bifunctional isochorismate lyase / aryl carrier protein: C1H71_07985.
- 2,3-Dihydroxybenzoate => Enterochelin. 6 ATP + 3 2,3-Dihydroxybenzoate + 3 L-Serine <=> Enterochelin + 6 AMP + 6 Diphosphate (R07644, EC 6.3.2.14). Catalysed by bifunctional isochorismate lyase / aryl carrier protein: C1H71_07985.
